Citrate cycle (TCA cycle) in Kineothrix alysoides
Subsystem of Clostridium_sp__KNHs209_SEED_model (LuisSoares/MMinte), a genome-scale metabolic model of Kineothrix alysoides. It holds 6 reactions and 8 genes.
The model file names no subsystems; reactions are grouped by the subsystem or pathway that their identifiers have in BiGG, VMH, KEGG or MetaCyc, so a group may be only a fragment of its pathway.

1. S malate hydro lyase fumarate forming (rxn00799_c0), EC 4.2.1.2
   L-Malate <=> H2O + Fumarate  (cytosol_0)
   Genes: fig|1469948.3.peg.3067 or fig|1469948.3.peg.3066

2. Isocitrate:NADP+ oxidoreductase (decarboxylating) (rxn01387_c0), EC 1.1.1.42
   NADP + Isocitrate <=> NADPH + H+ + Oxalosuccinate  (cytosol_0)
   Genes: fig|1469948.3.peg.999

3. oxalosuccinate carboxy lyase 2 oxoglutarate forming (rxn00199_c0), EC 1.1.1.42, 4.1.1.-
   H+ + Oxalosuccinate => CO2 + 2-Oxoglutarate  (cytosol_0)
   Genes: fig|1469948.3.peg.999

4. isocitrate hydro lyase cis aconitate forming (rxn01388_c0), EC 4.2.1.3
   Isocitrate <=> H2O + cis-Aconitate  (cytosol_0)
   Genes: unknown gene and fig|1469948.3.peg.1778

5. citrate hydro lyase cis aconitate forming (rxn00974_c0), EC 4.2.1.3, 4.2.1.4
   Citrate <=> H2O + cis-Aconitate  (cytosol_0)
   Genes: unknown gene and fig|1469948.3.peg.1778

6. acetyl CoA oxaloacetate C acetyltransferase thioester hydrolysing (rxn00256_c0), EC 2.3.3.1, 2.3.3.16, 2.3.3.3
   H2O + Acetyl-CoA + Oxaloacetate => CoA + H+ + Citrate  (cytosol_0)
   Genes: (fig|1469948.3.peg.2568 or fig|1469948.3.peg.970) or (fig|1469948.3.peg.3615 or fig|1469948.3.peg.3790)